superpathway of phylloquinol biosynthesis

Organism: Brassica rapa ssp. Pekinensis
Source: ChinesecabbageCyc enzyme list, placed on PMN pathways by enzyme name (computationally predicted pathway/genome database)

Identifier: PWY-5863
Synonyms: superpathway of phylloquinone biosynthesis
Pathway class: Phylloquinol Biosynthesis
Sub-pathways: geranylgeranyl diphosphate biosynthesis; phytyl diphosphate biosynthesis; 2-carboxy-1,4-naphthoquinol biosynthesis; phylloquinol biosynthesis
Linked pathways: (2E,6E)-farnesyl diphosphate -> trans, trans-farnesyl diphosphate biosynthesis; chorismate -> chorismate biosynthesis I

Summary (from the reference record of this pathway):
General Background: Phylloquinone (vitamin K1, 2-methyl-3-phytyl-1,4-naphthoquinone) acts as the electron transfer cofactor A1 of photosystem I (PS I) in higher plants and cyanobacteria. In non-photosynthetic microbes the very similar compound a menaquinone plays an essential role in several anaerobic electron transport systems [PMID 8626063]. The chemical structure of menaquinone (vitamin K2) exhibits a partly unsaturated side chain consisting most often 7 prenyl units, whereas phylloquinone consists of a mostly saturated phytyl side chain of 4 units [PMID 15686525]. The biosynthesis of phylloquinone was studied in detail in the cyanobacterium Synechocystis sp. PCC 6803 and the genes encoding enzymes of this pathway were identified by comparison with genes encoding enzymes of the menaquinone biosynthetic pathway in Escherichia coli (see menaquinol-8 biosynthesis) [PMID 8626063]. With the isolation and functional confirmation of the homolog genes in Synechocystis encoding for MONOMER-13822, MONOMER-13896 [PMID 10722690], demethylphylloquinol methyltransferase [PMID 11772039], MONOMER-13897 and O-succinylbenzoate synthase, most of the enzymatic steps of the phylloquinone bisoynthesis have been determined and proven to be highly identical with those in the menaquinone biosynthesis. The biosynthesis of certain components of the multienzyme complex PS I (such as phylloquinone) in cyanobacteria and plants have been found to follow analogous routes, including corresponding enzymatic activities, reflecting the phylogenetic origin of PS I in photosynthetic microbes. About this Pathway: The enzymatic steps involved in the biosynthesis of phylloquinone in cyanobacteria and plants are almost identical to the biosynthetic route leading to the microbial complement menaquinone. The discernible step between phylloquinone and menaquinone biosynthesis is the prenylation of 1,4-dihydroxy-2-naphthoate (DHNA). The DHNA phytyltransferase catalyzes the attachment of a C-20 phytyl side chain leading to demethylphylloquinone [PMID 15686525], whereas microbial DHNA prenyltransferases attache a multiprenyl side chain, forming demethylmenaquinones. The length of the side chain varies among different species. It has been found that phylloquinone is not absolutely required for efficient electron transfer in PS I [PMID 10722690]. At least in Synechocystis sp. PCC 6803, benzoquinones such as plastoquinone-9, which usually act as secondary electron acceptors in PS II [PMID 11470786, 15681848], can efficiently replace phylloquinone in the A1-site of PS I as a one-electron cofactor. However, as shown in both Arabidopsis and Synechocystis sp. PCC 6803 mutants, the deficiency of phylloquinone causes distortions in the thylakoid structure of chloroplasts, decreases the content of PS I, and affects the functionality of PS II [PMID 15686525].

Steps:
[geranylgeranyl diphosphate biosynthesis]
1. (2E,6E)-farnesyl diphosphate + 3-methylbut-3-en-1-yl diphosphate => geranylgeranyl diphosphate + diphosphate (EC 2.5.1.29; FARNESYLTRANSTRANSFERASE-RXN)
   enzyme: geranylgeranyl diphosphate synthase, encoded by BRAA09G011920.3.5C, BRAA03G036990.3.5C, BRAA03G039690.3.5C, BRAA03G061530.3.5C, BRAA04G018500.3.5C, BRAA09G055780.3.5C, BRAA05G028070.3.5C, BRAA05G033610.3.5C, BRAA01G000080.3.5C, BRAA01G001990.3.5C, BRAA06G012900.3.5C, BRAA07G002070.3.5C, BRAA07G002120.3.5C, BRAA01G038490.3.5C, BRAA01G038540.3.5C, BRAA07G042580.3.5C, BRAA08G021720.3.5C
[phytyl diphosphate biosynthesis]
2. geranylgeranyl diphosphate + NADPH + H+ => dihydrogeranylgeranyl diphosphate + NADP+ (EC 1.3.1; RXN-7658)
   enzyme: geranylgeranyl diphosphate reductase, encoded by BRAA07G039450.3.5C, BRAA02G023130.3.5C
3. dihydrogeranylgeranyl diphosphate + NADPH + H+ => tetrahydrogeranylgeranyl diphosphate + NADP+ (EC 1.3.1; RXN-7659)
   no enzyme is linked to this step in the database
4. tetrahydrogeranylgeranyl diphosphate + NADPH + H+ => phytyl diphosphate + NADP+ (EC 1.3.1; RXN-7660)
   no enzyme is linked to this step in the database
[2-carboxy-1,4-naphthoquinol biosynthesis]
5. chorismate => isochorismate (EC 5.4.4.2; ISOCHORSYN-RXN)
   enzyme: isochorismate synthase, encoded by BRAA09G018050.3.5C, BRAA06G008710.3.5C, BRAA06G014760.3.5C, BRAA07G029180.3.5C, BRAA02G023270.3.5C, BRAA08G029110.3.5C, BRAA03G003220.3.5C
6. H+ + isochorismate + 2-oxoglutarate => (1R,2S,5S,6S)-2-succinyl-5-enolpyruvyl-6-hydroxycyclohex-3-ene-1-carboxylate + CO2 (EC 2.2.1.9; 2.5.1.64-RXN)
   enzyme: 2-succinyl-5-enolpyruvyl-6-hydroxy-3-cyclohexene-1-carboxylate synthase, encoded by BRAA02G019410.3.5C
7. (1R,2S,5S,6S)-2-succinyl-5-enolpyruvyl-6-hydroxycyclohex-3-ene-1-carboxylate => (1R,6R)-6-hydroxy-2-succinylcyclohexa-2,4-diene-1-carboxylate + pyruvate (EC 4.2.99.20; RXN-9310)
   enzyme: (1R,6R)-2-succinyl-6-hydroxy-2,4-cyclohexadiene-1-carboxylate synthase, encoded by BRAA02G019410.3.5C
8. (1R,6R)-6-hydroxy-2-succinylcyclohexa-2,4-diene-1-carboxylate => 2-succinylbenzoate + H2O (EC 4.2.1.113; O-SUCCINYLBENZOATE-COA-SYN-RXN)
   enzyme: o-succinylbenzoate synthase, encoded by BRAA02G019410.3.5C
9. 2-succinylbenzoate + coenzyme A + ATP => 4-(2'-carboxyphenyl)-4-oxobutyryl-CoA + AMP + diphosphate (EC 6.2.1.26; O-SUCCINYLBENZOATE-COA-LIG-RXN)
   no enzyme is linked to this step in the database
10. H+ + 4-(2'-carboxyphenyl)-4-oxobutyryl-CoA => 1,4-dihydroxy-2-naphthoyl-CoA + H2O (EC 4.1.3.36; NAPHTHOATE-SYN-RXN)
   enzyme: 1,4-dihydroxy-2-naphthoyl-CoA synthase, encoded by BRAA09G017790.3.5C, BRAA03G037030.3.5C, BRAA04G014050.3.5C, BRAA02G025590.3.5C
11. 1,4-dihydroxy-2-naphthoyl-CoA + H2O => H+ + 1,4-dihydroxy-2-naphthoate + coenzyme A (EC 3.1.2.28; RXN-9311)
   enzyme: 1,4-dihydroxy-2-naphthoyl-CoA hydrolase, encoded by BRAA05G020820.3.5C, BRAA06G004640.3.5C, BRAA06G036420.3.5C, BRAA08G004550.3.5C, BRAA02G019410.3.5C, BRAA02G039060.3.5C
[phylloquinol biosynthesis]
12. 1,4-dihydroxy-2-naphthoate + an oxidized electron carrier => 2-carboxy-1,4-naphthoquinone + a reduced two electron carrier (RXN-17066)
   no enzyme is linked to this step in the database
13. 2-carboxy-1,4-naphthoquinone + phytyl diphosphate + H+ => demethylphylloquinone + diphosphate + CO2 (EC 2.5.1.130; RXN-7568)
   enzyme: 1,4-dihydroxy-2-naphthoate phytyltransferase, encoded by BRAA01G029180.3.5C
14. demethylphylloquinone + NADPH + H+ => demethylphylloquinol + NADP+ (EC 1.6.5.12; RXN-17007)
   enzyme: demethylphylloquinone dehydrogenase, encoded by BRAA10G030960.3.5C, BRAA02G009800.3.5C
15. S-adenosyl-L-methionine + demethylphylloquinol => phylloquinol + S-adenosyl-L-homocysteine + H+ (EC 2.1.1.329; RXN-7569)
   enzyme: demethylphylloquinol methyltransferase, encoded by BRAA08G027060.3.5C

Genes (40): BRAA09G011920.3.5C, BRAA03G036990.3.5C, BRAA03G039690.3.5C, BRAA03G061530.3.5C, BRAA04G018500.3.5C, BRAA09G055780.3.5C, BRAA05G028070.3.5C, BRAA05G033610.3.5C, BRAA01G000080.3.5C, BRAA01G001990.3.5C, BRAA06G012900.3.5C, BRAA07G002070.3.5C, BRAA07G002120.3.5C, BRAA01G038490.3.5C, BRAA01G038540.3.5C, BRAA07G042580.3.5C, BRAA08G021720.3.5C, BRAA07G039450.3.5C, BRAA02G023130.3.5C, BRAA09G018050.3.5C, BRAA06G008710.3.5C, BRAA06G014760.3.5C, BRAA07G029180.3.5C, BRAA02G023270.3.5C, BRAA08G029110.3.5C, BRAA03G003220.3.5C, BRAA02G019410.3.5C, BRAA09G017790.3.5C, BRAA03G037030.3.5C, BRAA04G014050.3.5C, BRAA02G025590.3.5C, BRAA05G020820.3.5C, BRAA06G004640.3.5C, BRAA06G036420.3.5C, BRAA08G004550.3.5C, BRAA02G039060.3.5C, BRAA01G029180.3.5C, BRAA10G030960.3.5C, BRAA02G009800.3.5C, BRAA08G027060.3.5C
